IMP biosynthesis via de novo pathway in Acrocephalus arundinaceus

Class: Purine metabolism. Proteins placed by automatic annotation (unreviewed entries).

Sub-pathway: 5-amino-1-(5-phospho-D-ribosyl)imidazole from N(2)-formyl-N(1)-(5-phospho-D-ribosyl)glycinamide
Step 2 of 2: phosphoribosylformylglycinamidine cyclo-ligase (EC 6.3.3.1); phosphoribosylamine--glycine ligase (EC 6.3.4.13); phosphoribosylglycinamide formyltransferase 1 (EC 2.1.2.2). Genes: Gart (ACRARU_R01278, A0A7K7PWF9)
  2-formamido-N(1)-(5-O-phospho-beta-D-ribosyl)acetamidine + ATP = 5-amino-1-(5-phospho-beta-D-ribosyl)imidazole + ADP + phosphate + H(+) [RHEA:23032]
  5-phospho-beta-D-ribosylamine + glycine + ATP = N(1)-(5-phospho-beta-D-ribosyl)glycinamide + ADP + phosphate + H(+) [RHEA:17453]
  N(1)-(5-phospho-beta-D-ribosyl)glycinamide + (6R)-10-formyltetrahydrofolate = N(2)-formyl-N(1)-(5-phospho-beta-D-ribosyl)glycinamide + (6S)-5,6,7,8-tetrahydrofolate + H(+) [RHEA:15053]

Sub-pathway: 5-amino-1-(5-phospho-D-ribosyl)imidazole-4-carboxamide from 5-amino-1-(5-phospho-D-ribosyl)imidazole-4-carboxylate
Step 2 of 2: adenylosuccinate lyase (EC 4.3.2.2). Genes: Adsl (ACRARU_R12081, A0A7K7PBW8)
  (2S)-2-[5-amino-1-(5-phospho-beta-D-ribosyl)imidazole-4-carboxamido]succinate = 5-amino-1-(5-phospho-beta-D-ribosyl)imidazole-4-carboxamide + fumarate [RHEA:23920]
  N(6)-(1,2-dicarboxyethyl)-AMP = fumarate + AMP [RHEA:16853]

Sub-pathway: IMP from 5-formamido-1-(5-phospho-D-ribosyl)imidazole-4-carboxamide
Step 1 of 1: IMP cyclohydrolase (EC 3.5.4.10); phosphoribosylaminoimidazolecarboxamide formyltransferase (EC 2.1.2.3). Genes: Atic (ACRARU_R05605, A0A7K7PEZ2)
  IMP + H2O = 5-formamido-1-(5-phospho-D-ribosyl)imidazole-4-carboxamide [RHEA:18445]
  (6R)-10-formyltetrahydrofolate + 5-amino-1-(5-phospho-beta-D-ribosyl)imidazole-4-carboxamide = 5-formamido-1-(5-phospho-D-ribosyl)imidazole-4-carboxamide + (6S)-5,6,7,8-tetrahydrofolate [RHEA:22192]
  10-formyldihydrofolate + 5-amino-1-(5-phospho-beta-D-ribosyl)imidazole-4-carboxamide = 5-formamido-1-(5-phospho-D-ribosyl)imidazole-4-carboxamide + 7,8-dihydrofolate [RHEA:59144]

Sub-pathway: N(1)-(5-phospho-D-ribosyl)glycinamide from 5-phospho-alpha-D-ribose 1-diphosphate
Step 1 of 2: amidophosphoribosyltransferase (EC 2.4.2.14). Genes: Ppat (ACRARU_R08826, A0A7K7P1J9)
  5-phospho-beta-D-ribosylamine + L-glutamate + diphosphate = 5-phospho-alpha-D-ribose 1-diphosphate + L-glutamine + H2O [RHEA:14905]

Not placed at a step:
Other members. Genes: Airc (ACRARU_R00161, A0A7K7P1D3)
